Organism: Mus musculus (translated from human by orthology)
Evidence: text mining, prediction, high-throughput screens or automatic expansion of pathway diagrams; not curated as such by hand

Text-mined or predicted regulation:
- Transcription factors without a cited paper, each regulates transcription of [this gene product]: Atf4, Cbx2, Klf5, Maz, Mycn [ReMap, DoRothEA confidence D]; Cebpa, E2f4, Egr1, Esr1, Ets1, Fos, Gata3, Hnf4a, Mitf, Sox2, Stat1, Tal1, Znf263 [PAZAR, DoRothEA confidence D]; Ctcf, Tfap2c [ENCODE-distal, PAZAR, DoRothEA confidence D]; Foxa1 [JASPAR, PAZAR, DoRothEA confidence C]; Max, Myc, Tbp, Usf2 [ENCODE-distal]; Prdm14 [PAZAR, ReMap, DoRothEA confidence B]; Spi1 [ARACNe-GTEx, PAZAR, DoRothEA confidence D]

Target: Tbc1d16
Identifier: A2ABG4